MapMan bin: Vesicle trafficking > post-Golgi trafficking > target membrane fusion
Species: Allium sativum
Database: MapMan bin assignment (PLAZA 5.0)
Identifier: 22.3.5
Parent bin: Vesicle trafficking > post-Golgi trafficking
Child terms with annotated genes: Vesicle trafficking > post-Golgi trafficking > target membrane fusion > membrane fusion complexes (175); Vesicle trafficking > post-Golgi trafficking > target membrane fusion > regulation (12)

Vesicle trafficking > post-Golgi trafficking > target membrane fusion > membrane fusion complexes (175):
Asa7G04504, Asa7G05247, Asa4G01443, Asa1G03961, Asa2G02320, Asa2G00015, Asa4G03625, Asa4G05485, Asa4G05547, Asa3G04048, Asa7G06344, Asa8G04732, Asa5G00326, Asa7G04136, Asa2G00419, Asa2G03380, Asa6G03090, Asa2G05173, Asa3G00186, Asa2G02960, Asa7G03497, Asa8G01602, Asa8G05879, Asa8G03703, Asa2G06470,
Asa2G05172, Asa2G05055, Asa5G05697, Asa0G04821, Asa7G01040, Asa8G04439, Asa7G04505, Asa7G06872, Asa6G03061, Asa5G02104, Asa0G03428, Asa6G06179, Asa6G04286, Asa6G03137, Asa0G03043, Asa2G02653, Asa6G05904, Asa4G04254, Asa1G04003, Asa0G05729, Asa7G07630, Asa0G05691, Asa6G03361, Asa0G05692, Asa2G03911,
Asa4G04623, Asa8G06280, Asa7G04388, Asa8G00852, Asa8G05131, Asa2G06040, Asa7G04389, Asa0G03027, Asa2G04683, Asa7G04457, Asa4G00906, Asa2G01898, Asa8G03194, Asa3G00221, Asa7G06529, Asa7G00264, Asa6G03572, Asa1G00065, Asa2G02961, Asa2G06834, Asa5G05898, Asa6G03087, Asa2G01639, Asa3G00491, Asa2G04069,
Asa4G06607, Asa4G03656, Asa4G06250, Asa6G06488, Asa6G06766, Asa4G05574, Asa2G01640, Asa7G05703, Asa2G02461, Asa8G01100, Asa4G03626, Asa6G02452, Asa8G01780, Asa4G01956, Asa8G02864, Asa5G05535, Asa5G05536, Asa6G00748, Asa5G04145, Asa5G03890, Asa7G07612, Asa0G01292, Asa2G04116, Asa7G04857, Asa7G07004,
Asa2G03907, Asa0G00807, Asa6G05873, Asa0G04197, Asa8G04045, Asa5G02945, Asa8G02942, Asa1G01548, Asa5G04888, Asa4G00267, Asa3G01231, Asa8G02836, Asa2G06219, Asa0G03176, Asa2G03825, Asa4G05360, Asa4G05185, Asa0G05690, Asa5G02160, Asa2G00439, Asa6G06662, Asa5G00328, Asa4G03459, Asa8G04954, Asa7G03743,
Asa3G00331, Asa0G02924, Asa3G04158, Asa0G00023, Asa3G01868, Asa6G05327, Asa0G05319, Asa7G02232, Asa4G03265, Asa7G06388, Asa3G00208, Asa7G06552, Asa7G07014, Asa0G02971, Asa6G06360, Asa5G03889, Asa4G01230, Asa1G04849, Asa0G05357, Asa1G02275, Asa3G02948, Asa1G00819, Asa7G05376, Asa1G01552, Asa6G05613,
Asa8G02955, Asa3G03891, Asa4G01401, Asa3G00222, Asa5G00332, Asa7G04856, Asa0G05693, Asa6G02771, Asa0G05855, Asa7G06405, Asa6G00943, Asa0G02215, Asa6G03674, Asa3G02058, Asa6G04571, Asa3G02086, Asa6G05118, Asa7G06426, Asa3G00415, Asa8G02832, Asa6G06661, Asa0G03080, Asa6G06363, Asa3G02000, Asa7G06264

Vesicle trafficking > post-Golgi trafficking > target membrane fusion > regulation (12):
Asa0G04460 Asa2G01046 Asa2G02341 Asa2G02890 Asa4G00438 Asa4G01496 Asa5G01512 Asa5G02788 Asa5G02789 Asa7G00060 Asa7G01517 Asa7G03441
